GMP biosynthesis in Arsenicitalea aurantiaca

Class: Purine metabolism. Proteins placed by automatic annotation (unreviewed entries).

Sub-pathway: GMP from XMP (L-Gln route)
Step 1 of 1: GMP synthase (glutamine-hydrolyzing) (EC 6.3.5.2). Genes: guaA (EMQ25_16375, A0A433X3B8)
  XMP + L-glutamine + ATP + H2O = GMP + L-glutamate + AMP + diphosphate + 2 H(+) [RHEA:11680]
